Isoprenoid biosynthesis in Trabulsiella odontotermitis TBY01

Genome GCF_030053895.1 (Gammaproteobacteria); 13 of 18 orthologous groups present.

- GlpA, Glycerol-3-phosphate dehydrogenase (COG0578; EC 1.1.5.3): QMG90_RS01200 (WP_283282398.1, 502 aa), QMG90_RS07745 (WP_283283910.1, 540 aa)
  a quinone + sn-glycerol 3-phosphate = dihydroxyacetone phosphate + a quinol
- GpsA, Glycerol-3-phosphate dehydrogenase (COG0240; EC 1.1.1.94): QMG90_RS00485 (WP_283282151.1, 339 aa)
  (1) sn-glycerol 3-phosphate + NAD(+) = dihydroxyacetone phosphate + NADH + H(+). (2) sn-glycerol 3-phosphate + NADP(+) = dihydroxyacetone phosphate + NADPH + H(+)
- DAK1, Dihydroxyacetone kinase (COG2376; EC 2.7.1.29;EC 2.7.1.121): QMG90_RS02550 (WP_283282581.1, 545 aa), QMG90_RS16950 (WP_020077889.1, 356 aa), QMG90_RS16965 (WP_007372177.1, 549 aa), QMG90_RS21450 (WP_283281783.1, 581 aa)
  dihydroxyacetone + ATP = dihydroxyacetone phosphate + ADP + H(+); dihydroxyacetone + phosphoenolpyruvate = dihydroxyacetone phosphate + pyruvate
- GldA, Glycerol dehydrogenase (COG0371; EC 1.1.1.6): QMG90_RS16945 (WP_023336799.1, 365 aa), QMG90_RS21505 (WP_283281803.1, 367 aa)
  glycerol + NAD(+) = dihydroxyacetone + NADH + H(+)
- Idi, Isopentenyldiphosphate isomerase (COG1443; EC 5.3.3.2): QMG90_RS07500 (WP_283283908.1, 180 aa)
  isopentenyl diphosphate = dimethylallyl diphosphate
- LldD, Isopentenyl-diphosphate delta-isomerase (COG1304; EC 5.3.3.2): QMG90_RS00500 (WP_283282157.1, 395 aa)
  isopentenyl diphosphate = dimethylallyl diphosphate
- Dxr, 1-deoxy-D-xylulose 5-phosphate reductoisomerase (COG0743; EC 1.1.1.267): QMG90_RS17365 (WP_283280866.1, 398 aa)
  2-C-methyl-D-erythritol 4-phosphate + NADP(+) = 1-deoxy-D-xylulose 5-phosphate + NADPH + H(+)
- IspA, Geranylgeranyl pyrophosphate synthase (COG0142; EC 2.5.1.10): QMG90_RS02360 (WP_283282557.1, 323 aa), QMG90_RS16500 (WP_283280728.1, 299 aa)
  isopentenyl diphosphate + (2E)-geranyl diphosphate = (2E,6E)-farnesyl diphosphate + diphosphate
- IspD, 2-C-methyl-D-erythritol 4-phosphate cytidylyltransferase (COG1211; EC 2.7.7.60): QMG90_RS05575 (WP_283282945.1, 236 aa)
  2-C-methyl-D-erythritol 4-phosphate + CTP + H(+) = 4-CDP-2-C-methyl-D-erythritol + diphosphate
- IspE, 4-diphosphocytidyl-2-C-methyl-D-erythritol 2-phosphate synthase (COG1947; EC 2.7.1.148): QMG90_RS12400 (WP_283279930.1, 283 aa)
  4-CDP-2-C-methyl-D-erythritol + ATP = 4-CDP-2-C-methyl-D-erythritol 2-phosphate + ADP + H(+)
- IspF, 2-C-methyl-D-erythritol 2,4-cyclodiphosphate synthase (COG0245; EC 4.6.1.12): QMG90_RS05580 (WP_283282946.1, 159 aa)
  4-CDP-2-C-methyl-D-erythritol 2-phosphate = 2-C-methyl-D-erythritol 2,4-cyclic diphosphate + CMP
- IspG, 4-hydroxy-3-methylbut-2-enyl diphosphate synthase IspG/GcpE (COG0821; EC 1.17.7.1;EC 1.17.7.3): QMG90_RS06635 (WP_283283085.1, 373 aa)
  (2E)-4-hydroxy-3-methylbut-2-enyl diphosphate + 2 oxidized [2Fe-2S]-[ferredoxin] + H2O = 2-C-methyl-D-erythritol 2,4-cyclic diphosphate + 2 reduced [2Fe-2S]-[ferredoxin] + H(+); (2E)-4-hydroxy-3-methylbut-2-enyl diphosphate + oxidized [flavodoxin] + H2O + 2 H(+) = 2-C-methyl-D-erythritol 2,4-cyclic diphosphate + reduced [flavodoxin]
- IspH, 4-Hydroxy-3-methylbut-2-enyl diphosphate reductase IspH (COG0761; EC 1.17.7.4): QMG90_RS18095 (WP_283281028.1, 316 aa)
  (1) isopentenyl diphosphate + 2 oxidized [2Fe-2S]-[ferredoxin] + H2O = (2E)-4-hydroxy-3-methylbut-2-enyl diphosphate + 2 reduced [2Fe-2S]-[ferredoxin] + 2 H(+). (2) dimethylallyl diphosphate + 2 oxidized [2Fe-2S]-[ferredoxin] + H2O = (2E)-4-hydroxy-3-methylbut-2-enyl diphosphate + 2 reduced [2Fe-2S]-[ferredoxin] + 2 H(+)
Not found in this genome: PksG (COG3425), HMG1 (COG1257), ERG12 (COG1577), ERG8 (COG3890), MVD1 (COG3407)
